One subsystem of KBase model GCF_000026205.1, a genome-scale metabolic model of Candidatus Phytoplasma mali: 5 reactions and 1 gene.
The model file names no subsystems; reactions are grouped by the subsystem or pathway that their identifiers have in BiGG, VMH, KEGG or MetaCyc, so a group may be only a fragment of its pathway.

- ATP + Propionate ⇌ ADP + Propionyl phosphate in the cytosol. ATP:propanoate phosphotransferase (EC 2.7.2.1, 2.7.2.15), encoded by ATP_RS01745.
- Formate + Propionyl-CoA → CoA + 2-Oxobutyrate in the cytosol. propanoyl-CoA:formate C-propanoyltransferase (EC 2.3.1.-, 2.3.1.54), no gene assigned.
- 1,2-Propanediol → H2O + Propanal in the cytosol. Propane-1,2-diol hydro-lyase (EC 4.2.1.28), no gene assigned.
- Acetate + Acetoacetyl-CoA → Acetyl-CoA + Acetoacetate in the cytosol. Acetoacetyl-CoA:acetate CoA-transferase (EC 2.8.3.-, 2.8.3.8), no gene assigned.
- Glycerone-phosphate → Phosphate + 2-Oxopropanal in the cytosol. glycerone-phosphate phosphate-lyase (methylglyoxal-forming) (EC 4.2.3.3), no gene assigned.

Subsystem: Propanoate metabolism